3-deoxy-D-manno-octulosonate biosynthesis in Microvirga aerophila

Class: Carbohydrate biosynthesis. Proteins placed by automatic annotation (unreviewed entries).

Sub-pathway: 3-deoxy-D-manno-octulosonate from D-ribulose 5-phosphate
Step 2 of 3: 3-deoxy-8-phosphooctulonate synthase (EC 2.5.1.55). Genes: kdsA (MAE02_45390, A0A512BY30)
  D-arabinose 5-phosphate + phosphoenolpyruvate + H2O = 3-deoxy-alpha-D-manno-2-octulosonate-8-phosphate + phosphate [RHEA:14053]
